Deadenylation of mRNA

Organism: Canis familiaris
Source: Reactome R-CFA-429947; GO: nuclear-transcribed mRNA poly(A) tail shortening (GO:0000289)

Inferred computationally, by protein orthology, from the curated human pathway; names of forms and residue numbers follow that pathway's proteins.

Parent pathway: Deadenylation-dependent mRNA decay

PMID: 19239894, 16141059, 17245413, 15475613, 11283721, 17052452, 14749774, 18608124

Steps in order:

Step 1. PAN2-PAN3 complex partially deadenylates mRNA
Inputs: Translatable mRNA Complex + H2O
Outputs: Partially Deadenylated mRNA Complex + AMP
Compartment: cytosol
Catalyst: PAN2-PAN3 Complex, poly(A)-specific ribonuclease activity (active unit: PAN2) (EC 3.1.13.4)
Where:
  Translatable mRNA Complex = complex of PAIP1, mature mRNA (eukaryotic, capped and polyadenylated), Homologues of EIF4E, PABPC1, EIF4G1, eIF4A, EIF4B
  Homologues of EIF4E = any of LOC119866572, EIF4E
  eIF4A = any of EIF4A1, EIF4A2, EIF4A3(2-411)
  Partially Deadenylated mRNA Complex = complex of PAIP1, mature mRNA (eukaryotic, capped and partially deadenylated), Homologues of EIF4E, PABPC1, EIF4G1, eIF4A, EIF4B
  PAN2-PAN3 Complex = complex of PAN3, PAN2
PMID: 19239894, 16141059, 17595167, 17245413, 15475613, 11283721, 14749774, 18625844, 14583602, 16284618
Leads to: step 3, step 2

Step 2. CCR4-NOT complex deadenylates mRNA
Inputs: Partially Deadenylated mRNA Complex + H2O
Outputs: PAIP1 + Homologues of EIF4E + PABPC1 + EIF4G1 + eIF4A + EIF4B + AMP + mature mRNA (eukaryotic, capped and deadenylated)
Compartment: cytosol
Catalyst: CCR4-NOT Complex, poly(A)-specific ribonuclease activity (active unit: CNOT6 or CNOT6L) (EC 3.1.13.4)
Where:
  CCR4-NOT Complex = complex of CNOT9, CNOT11, TNKS1BP1, CNOT1, CNOT3, CNOT4, CNOT10, Ghost homologue of CNOT2, CNOT7 or CNOT8, CNOT6 or CNOT6L
  CNOT7 or CNOT8 = any of CNOT7, CNOT8
  CNOT6 or CNOT6L = any of CNOT6, CNOT6L
PMID: 19239894, 16141059, 17245413, 15475613, 11283721, 11889047, 19558367, 14749774, 18625844, 16284618, 10637334
Leads on, in another pathway, to: Lsm1-7 Complex binds deadenylated mRNA (in mRNA decay by 5' to 3' exoribonuclease); Exosome Complex hydrolyzes mRNA by 3' to 5' exoribonuclease digestion (in mRNA decay by 3' to 5' exoribonuclease)

Step 3. PARN deadenylates mRNA
Inputs: Partially Deadenylated mRNA Complex + H2O
Outputs: PAIP1 + Homologues of EIF4E + PABPC1 + EIF4G1 + eIF4A + EIF4B + AMP + mature mRNA (eukaryotic, capped and deadenylated)
Compartment: cytosol
Catalyst: PARN homodimer, poly(A)-specific ribonuclease activity (EC 3.1.13.4)
Where:
  PARN homodimer = complex of 2 PARN
PMID: 10882133, 19239894, 1355481, 16141059, 9099687, 17245413, 15475613, 11283721, 17052452, 14749774
Leads on, in another pathway, to: Lsm1-7 Complex binds deadenylated mRNA (in mRNA decay by 5' to 3' exoribonuclease); Exosome Complex hydrolyzes mRNA by 3' to 5' exoribonuclease digestion (in mRNA decay by 3' to 5' exoribonuclease)

Genes (23): CNOT1, CNOT10, CNOT11, CNOT3, CNOT4, CNOT6, CNOT6L, CNOT7, CNOT8, CNOT9, EIF4A1, EIF4A2, EIF4A3, EIF4B, EIF4E, EIF4G1, LOC119866572, PABPC1, PAIP1, PAN2, PAN3, PARN, TNKS1BP1